Organism: Blastomonas ursincola. Proteins placed by automatic annotation (unreviewed entries).

Sub-pathway: L-isoleucine from 2-oxobutanoate
Step 1 of 4: acetolactate synthase (EC 2.2.1.6). Genes: ilvB (FG486_10335, A0A7V8U953), ilvN (FG486_10330, A0A7V8U961)
  2 pyruvate + H(+) = (2S)-2-acetolactate + CO2 [RHEA:25249]
Step 2 of 4: ketol-acid reductoisomerase (NADP(+)) (EC 1.1.1.86); ketol-acid reductoisomerase [NAD(P)(+)] (EC 1.1.1.383). Genes: ilvC (FG486_10325, A0A7V8U8S6)
  (2R)-2,3-dihydroxy-3-methylbutanoate + NADP(+) = (2S)-2-acetolactate + NADPH + H(+) [RHEA:22068]
  (2R,3R)-2,3-dihydroxy-3-methylpentanoate + NADP(+) = (S)-2-ethyl-2-hydroxy-3-oxobutanoate + NADPH + H(+) [RHEA:13493]
Step 3 of 4: dihydroxy-acid dehydratase (EC 4.2.1.9). Genes: ilvD (FG486_14990, A0A7V8U9E5)
  (2R,3R)-2,3-dihydroxy-3-methylpentanoate = (S)-3-methyl-2-oxopentanoate + H2O [RHEA:27694]
  (2R)-2,3-dihydroxy-3-methylbutanoate = 3-methyl-2-oxobutanoate + H2O [RHEA:24809]
Step 4 of 4: branched-chain-amino-acid transaminase (EC 2.6.1.42). Genes: FG486_03870 (A0A7V8U7X6)
  L-isoleucine + 2-oxoglutarate = (S)-3-methyl-2-oxopentanoate + L-glutamate [RHEA:24801]
  L-valine + 2-oxoglutarate = 3-methyl-2-oxobutanoate + L-glutamate [RHEA:24813]
  L-leucine + 2-oxoglutarate = 4-methyl-2-oxopentanoate + L-glutamate [RHEA:18321]

Pathway: L-isoleucine biosynthesis (amino-acid biosynthesis) in Blastomonas ursincola.
